Organism: Shinella kummerowiae. Proteins placed by automatic annotation (unreviewed entries).

Sub-pathway: glycine from L-threonine
Step 1 of 2: L-threonine 3-dehydrogenase (EC 1.1.1.103). Genes: tdh (GR138_03135, A0A6N8S6Z8)
  L-threonine + NAD(+) = (2S)-2-amino-3-oxobutanoate + NADH + H(+) [RHEA:13161]
Step 2 of 2: glycine C-acetyltransferase (EC 2.3.1.29). Genes: kbl (GR138_03140, A0A6N8S9E9)
  glycine + acetyl-CoA = (2S)-2-amino-3-oxobutanoate + CoA [RHEA:20736]

Pathway: L-threonine degradation via oxydo-reductase pathway (amino-acid degradation) in Shinella kummerowiae.
